EMBL GEMs Thermodesulfobium narugense DSM 14796: Cofactor and Prosthetic Group Biosynthesis
Organism: Thermodesulfobium narugense DSM 14796
97 reactions and 70 genes.
The model file names no subsystems; reactions are grouped by the subsystem or pathway that their identifiers have in BiGG, VMH, KEGG or MetaCyc, so a group may be only a fragment of its pathway.

1. 4-aminobenzoate synthase (ADCL), EC 4.1.3.38
   4-amino-4-deoxychorismate → 4-Aminobenzoate + H+ + Pyruvate  (cytosol)
   Genes: WP_013756040.1

2. 1-deoxy-D-xylulose 5-phosphate synthase (DXPS), EC 2.2.1.7
   Glyceraldehyde 3-phosphate + H+ + Pyruvate → CO2 + 1-deoxy-D-xylulose 5-phosphate  (cytosol)
   Genes: WP_083816203.1

3. 1-deoxy-D-xylulose reductoisomerase (DXPRIi), EC 1.1.1.267
   1-deoxy-D-xylulose 5-phosphate + H+ + NADPH → 2-C-methyl-D-erythritol 4-phosphate + NADP+  (cytosol)
   Genes: WP_013756076.1

4. 2-C-methyl-D-erythritol 4-phosphate cytidylyltransferase (MEPCT), EC 2.7.7.60
   2-C-methyl-D-erythritol 4-phosphate + CTP + H+ → 4-(cytidine 5'-diphospho)-2-C-methyl-D-erythritol + Diphosphate  (cytosol)
   Genes: WP_013756566.1

5. 4-(cytidine 5'-diphospho)-2-C-methyl-D-erythritol kinase (CDPMEK), EC 2.7.1.148
   4-(cytidine 5'-diphospho)-2-C-methyl-D-erythritol + ATP → 2-phospho-4-(cytidine 5'-diphospho)-2-C-methyl-D-erythritol + ADP + H+  (cytosol)
   Genes: WP_013756855.1

6. 2-C-methyl-D-erythritol 2,4-cyclodiphosphate synthase (MECDPS), EC 4.6.1.12
   2-phospho-4-(cytidine 5'-diphospho)-2-C-methyl-D-erythritol → 2-C-methyl-D-erythritol 2,4-cyclodiphosphate + CMP  (cytosol)
   Genes: WP_013756566.1

7. 2C-methyl-D-erythritol 2,4 cyclodiphosphate dehydratase (MECDPDH2)
   2-C-methyl-D-erythritol 2,4-cyclodiphosphate + NADH → 1-hydroxy-2-methyl-2-(E)-butenyl 4-diphosphate + H2O + NAD+  (cytosol)
   Genes: WP_013756078.1

8. 1-hydroxy-2-methyl-2-(E)-butenyl 4-diphosphate reductase (dmpp) (DMPPS), EC 1.17.1.2
   H+ + 1-hydroxy-2-methyl-2-(E)-butenyl 4-diphosphate + NADH → Dimethylallyl diphosphate + H2O + NAD+  (cytosol)
   Genes: WP_013755504.1 or WP_013755948.1

9. Dimethylallyltranstransferase (DMATT), EC 2.5.1.1
   Dimethylallyl diphosphate + Isopentenyl diphosphate → Geranyl diphosphate + Diphosphate  (cytosol)
   Genes: WP_083816145.1

10. Geranyltranstransferase (GRTT), EC 2.5.1.10
   Geranyl diphosphate + Isopentenyl diphosphate → Farnesyl diphosphate + Diphosphate  (cytosol)
   Genes: WP_083816145.1

11. Octaprenyl pyrophosphate synthase (OCTDPS), EC 2.5.1.90
   Farnesyl diphosphate + 5 Isopentenyl diphosphate → All-trans-Octaprenyl diphosphate + 5 Diphosphate  (cytosol)

12. 1,4-dihydroxy-2-naphthoate octaprenyltransferase (DHNAOT4), EC 2.5.1.74
   1,4-Dihydroxy-2-naphthoate + H+ + All-trans-Octaprenyl diphosphate → 2-Demethylmenaquinol 8 + CO2 + Diphosphate  (cytosol)
   Genes: WP_013756809.1 and WP_013756810.1

13. S-adenosylmethione:2-demthylmenaquinole methyltransferase (menaquinone 8) (AMMQLT8), EC 2.1.1.163
   2-Demethylmenaquinol 8 + S-Adenosyl-L-methionine → S-Adenosyl-L-homocysteine + H+ + Menaquinol 8  (cytosol)
   Genes: WP_013756766.1

14. Hydroxybenzoate octaprenyltransferase (HBZOPT), EC 2.5.1.39
   4-Hydroxybenzoate + All-trans-Octaprenyl diphosphate → 3-Octaprenyl-4-hydroxybenzoate + Diphosphate  (cytosol)

15. Octaprenyl-hydroxybenzoate decarboxylase (OPHBDC), EC 4.1.1.98
   3-Octaprenyl-4-hydroxybenzoate + H+ → 2-Octaprenylphenol + CO2  (cytosol)
   Genes: WP_013756809.1 or WP_013756811.1

16. 2-Octaprenylphenol hydroxylase (OPHHX)
   2-Octaprenylphenol + 0.5 O2 → 2-Octaprenyl-6-hydroxyphenol  (cytosol)
   Genes: WP_013757101.1

17. Undecaprenyl diphosphate synthase (UDCPDPS), EC 2.5.1, 2.5.1.31, 2.5.1.
   Farnesyl diphosphate + 8 Isopentenyl diphosphate → 8 Diphosphate + Undecaprenyl diphosphate  (cytosol)
   Genes: WP_013756074.1

18. 1-hydroxy-2-methyl-2-(E)-butenyl 4-diphosphate reductase (ipdp) (IPDPS), EC 1.17.1.2
   H+ + 1-hydroxy-2-methyl-2-(E)-butenyl 4-diphosphate + NADH → H2O + Isopentenyl diphosphate + NAD+  (cytosol)
   Genes: WP_013755504.1 or WP_013755948.1

19. Pyridoxine 5'-phosphate synthase (PDX5PS)
   1-deoxy-D-xylulose 5-phosphate + NAD+ + O-Phospho-4-hydroxy-L-threonine → CO2 + H+ + 2 H2O + NADH + Pyridoxine 5'-phosphate + Phosphate  (cytosol)
   Genes: WP_013756552.1 or (WP_013756552.1 and WP_041437927.1)

20. Pyridoxine 5'-phosphate oxidase (PDX5POi), EC 1.4.3.5
   O2 + Pyridoxine 5'-phosphate → Hydrogen peroxide + Pyridoxal 5'-phosphate  (cytosol)
   Genes: WP_013756152.1

21. Thiazole phosphate synthesis (THZPSN)
   ATP + L-Cysteine + 1-deoxy-D-xylulose 5-phosphate + L-Tyrosine → 4-Methyl-5-(2-phosphoethyl)-thiazole + L-Alanine + AMP + CO2 + H+ + H2O + Diphosphate + 4-Hydroxy-benzyl alcohol  (cytosol)
   Genes: WP_013755906.1 and WP_013756757.1

22. Thiamine-phosphate diphosphorylase (TMPPP), EC 2.5.1.3
   2-Methyl-4-amino-5-hydroxymethylpyrimidine diphosphate + 4-Methyl-5-(2-phosphoethyl)-thiazole + H+ → Diphosphate + Thiamin monophosphate  (cytosol)
   Genes: WP_013755864.1

23. Thiamine-phosphate kinase (TMPK), EC 2.7.4.16
   ATP + Thiamin monophosphate → ADP + Thiamine diphosphate  (cytosol)
   Genes: WP_013755866.1

24. S-adenosylmethione:2-demethylmenaquinone methyltransferase (AMMQT8_2)
   2-Demethylmenaquinone 8 + S-Adenosyl-L-methionine → S-Adenosyl-L-homocysteine + H+ + Menaquinone 8  (cytosol)
   Genes: WP_013756766.1

25. L-aspartate oxidase (ASPO4)
   L-Aspartate + Menaquinone 8 → H+ + Iminoaspartate + Menaquinol 8  (cytosol)
   Genes: WP_013757040.1

26. Quinolinate synthase (QULNS), EC 2.5.1.72
   Dihydroxyacetone phosphate + Iminoaspartate → 2 H2O + Phosphate + Quinolinate  (cytosol)
   Genes: WP_083816186.1

27. Nicotinate-nucleotide diphosphorylase (carboxylating) (NNDPR), EC 2.4.2.19
   2 H+ + 5-Phospho-alpha-D-ribose 1-diphosphate + Quinolinate → CO2 + Nicotinate D-ribonucleotide + Diphosphate  (cytosol)
   Genes: WP_013757041.1

28. 4-amino-2-methyl-5-phosphomethylpyrimidine synthetase (AMPMS2)
   5-amino-1-(5-phospho-D-ribosyl)imidazole + H2O + NAD+ → 4-Amino-2-methyl-5-phosphomethylpyrimidine + 2 Formate + 3 H+ + NADH  (cytosol)
   Genes: WP_013755865.1

29. Phosphomethylpyrimidine kinase (PMPK), EC 2.7.4.7
   4-Amino-2-methyl-5-phosphomethylpyrimidine + ATP → 2-Methyl-4-amino-5-hydroxymethylpyrimidine diphosphate + ADP  (cytosol)

30. Aspartate 1-decarboxylase (ASP1DC), EC 4.1.1.15
   L-Aspartate + H+ → Beta-Alanine + CO2  (cytosol)
   Genes: WP_013755812.1

31. Pantothenate synthase (PANTS), EC 6.3.2.1
   Beta-Alanine + ATP + (R)-Pantoate → AMP + H+ + (R)-Pantothenate + Diphosphate  (cytosol)
   Genes: WP_013755670.1

32. Pantothenate kinase (PNTK), EC 2.7.1.33
   ATP + (R)-Pantothenate → D-4'-Phosphopantothenate + ADP + H+  (cytosol)
   Genes: WP_013755637.1

33. Phosphopantothenate-cysteine ligase (PPNCL2), EC 6.3.2.5
   D-4'-Phosphopantothenate + CTP + L-Cysteine → N-((R)-4-Phosphopantothenoyl)-L-cysteine + CMP + H+ + Diphosphate  (cytosol)
   Genes: WP_013756147.1

34. Phosphopantothenoylcysteine decarboxylase (PPCDC), EC 4.1.1.36
   N-((R)-4-Phosphopantothenoyl)-L-cysteine + H+ → CO2 + Pantetheine 4'-phosphate  (cytosol)
   Genes: WP_013756147.1

35. Pantetheine-phosphate adenylyltransferase (PTPATi), EC 2.7.7.3
   ATP + H+ + Pantetheine 4'-phosphate → Dephospho-CoA + Diphosphate  (cytosol)
   Genes: WP_013756879.1

36. Dephospho-CoA kinase (DPCOAK), EC 2.7.1.24
   ATP + Dephospho-CoA → ADP + CoA + H+  (cytosol)
   Genes: WP_013756622.1

37. L-aspartate oxidase (ASPO3)
   L-Aspartate + Ubiquinone-8 → H+ + Iminoaspartate + Ubiquinol-8  (cytosol)
   Genes: WP_013757040.1

38. L-aspartate oxidase (ASPO5), EC 1.5.99
   L-Aspartate + Fumarate → H+ + Iminoaspartate + Succinate  (cytosol)
   Genes: WP_013757040.1

39. L-aspartate oxidase (ASPO6), EC 1.4.3.16
   L-Aspartate + O2 → H+ + Hydrogen peroxide + Iminoaspartate  (cytosol)
   Genes: WP_013757040.1

40. Biotin synthase (BTS3r), EC 2.8.1.6
   Dethiobiotin + 2 Sulfur ⇌ Biotin + Hydrogen sulfide  (cytosol)
   Genes: WP_013756846.1

41. Biotin synthase (BTS4), EC 2.8.1.6
   S-Adenosyl-L-methionine + Dethiobiotin + Sulfur → Biotin + 5'-Deoxyadenosine + H+ + L-Methionine  (cytosol)
   Genes: WP_013757046.1

42. 5'-deoxyadenosine nuclosidase (5DOAN)
   5'-Deoxyadenosine + H2O → 5'-deoxyribose + Adenine  (cytosol)

43. Cyclic pyranopterin monophosphate synthase (CPMPS), EC 4.1.99.18
   GTP + H2O → Cyclic pyranopterin monophosphate + Diphosphate  (cytosol)
   Genes: WP_013756246.1 and WP_013756313.1

44. Molybdopterin synthase (MPTS)
   Cyclic pyranopterin monophosphate + Cu2+ + 2 MoaD Protein with thiocarboxylate → 5 H+ + 2 MoaD Protein with carboxylate + Molybdopterin  (cytosol)

45. Molybdopterin synthase sulfurylase (MPTSS)
   ATP + H+ + MoaD Protein with carboxylate → MoaD Protein with bound AMP + Diphosphate  (cytosol)
   Genes: WP_013756501.1

46. MoaD sulfuration (nadh, assumed) (MOADSUx)
   IscS with bound sulfur + MoaD Protein with bound AMP + NADH → AMP + IscS sulfur acceptor protein + MoaD Protein with thiocarboxylate + NAD+  (cytosol)

47. ISC Cysteine desulfuration (ICYSDS)
   L-Cysteine + IscS sulfur acceptor protein → L-Alanine + IscS with bound sulfur  (cytosol)
   Genes: WP_013756456.1

48. ISC [2Fe-2S] regeneration (I2FE2SR)
   [2Fe-1S] desulfurated iron-sulfur cluster + IscS with bound sulfur + IscU scaffold protein → 4 H+ + IscS sulfur acceptor protein + IscU with bound [2Fe-2S] cluster  (cytosol)
   Genes: WP_013756456.1 and WP_041437954.1

49. ISC [2Fe-2S] Synthesis II (I2FE2SS2)
   FADH2 + 2 Fe2+ + 2 IscS with bound sulfur + IscU with bound [2Fe-2S] cluster → FAD + 6 H+ + 2 IscS sulfur acceptor protein + IscU with two bound [2Fe-2S] clusters  (cytosol)
   Genes: WP_013756456.1 and WP_041437954.1

50. ISC [4Fe-4S] Reduction (I4FE4SR)
   FADH2 + 2 H+ + IscU with two bound [2Fe-2S] clusters → FAD + IscU with bound [4Fe-4S] cluster  (cytosol)
   Genes: WP_041437954.1 or (WP_013756456.1 and WP_041437954.1)

51. ISC [4Fe-4S] Transfer (I4FE4ST)
   4 H+ + IscU with bound [4Fe-4S] cluster → [4Fe-4S] iron-sulfur cluster + IscU scaffold protein  (cytosol)
   Genes: WP_013756456.1 and WP_041437954.1

52. Lipoate synthase (LIPOS)
   [4Fe-4S] iron-sulfur cluster + 2 S-Adenosyl-L-methionine + H+ + NAD+ + Octanoate (protein bound) → [2Fe-2S] iron-sulfur cluster + 2 5'-Deoxyadenosine + 2 Fe2+ + Lipoate (protein bound) + 2 L-Methionine + NADH  (cytosol)
   Genes: WP_013756489.1

53. Biotin synthase (BTS5)
   [2Fe-2S] iron-sulfur cluster + S-Adenosyl-L-methionine + Dethiobiotin → [2Fe-1S] desulfurated iron-sulfur cluster + Biotin + 5'-Deoxyadenosine + H+ + L-Methionine  (cytosol)
   Genes: WP_013757046.1

54. Sirohydrochlorin ferrochelatase (SHCHF), EC 4.99.1.4
   Fe2+ + Sirohydrochlorin → 3 H+ + Siroheme  (cytosol)
   Genes: WP_013756326.1

55. ISC [2Fe-2S] Transfer (I2FE2ST)
   4 H+ + IscU with bound [2Fe-2S] cluster → [2Fe-2S] iron-sulfur cluster + IscU scaffold protein  (cytosol)
   Genes: WP_013756456.1 and WP_041437954.1

56. Molybdopterin adenylyltransferase (MPTAT), EC 2.7.7.75
   ATP + H+ + Molybdopterin → Adenylated molybdopterin + Diphosphate  (cytosol)
   Genes: WP_013756312.1

57. Bis-molybdenum cofactor synthase (BMOCOS)
   Molybdenum cofactor + Adenylated molybdopterin → AMP + Bis-molybdenum cofactor + Cu2+  (cytosol)
   Genes: WP_013756316.1 or WP_013757130.1

58. Bis-molybdopterin guanine dinucleotide synthase (single GDP) (BMOGDS1)
   Bis-molybdenum cofactor + GTP + H+ → Bis-molybdopterin mono-guanine dinucleotide + Diphosphate  (cytosol)
   Genes: WP_013755614.1 or WP_013756987.1

59. Bis-molybdopterin guanine dinucleotide synthase (BMOGDS2)
   Bis-molybdopterin mono-guanine dinucleotide + GTP + H+ → Bis-molybdopterin guanine dinucleotide + Diphosphate  (cytosol)
   Genes: WP_013755614.1 or WP_013756987.1

60. Molybdenum cofactor synthase (MOCOS)
   2 H+ + Molybdate + Adenylated molybdopterin → AMP + Cu2+ + H2O + Molybdenum cofactor  (cytosol)
   Genes: WP_013756316.1 or WP_013757130.1

61. 3,4-Dihydroxy-2-butanone-4-phosphate synthase (DB4PS), EC 4.1.99.12
   D-Ribulose 5-phosphate → 3,4-dihydroxy-2-butanone 4-phosphate + Formate + H+  (cytosol)
   Genes: WP_013756875.1

62. Riboflavin synthase (RBFSa), EC 2.5.1.78
   4-(1-D-Ribitylamino)-5-aminouracil + 3,4-dihydroxy-2-butanone 4-phosphate → 6,7-Dimethyl-8-(1-D-ribityl)lumazine + 2 H2O + Phosphate  (cytosol)
   Genes: WP_013756876.1

63. Riboflavin synthase (RBFSb), EC 2.5.1.9
   2 6,7-Dimethyl-8-(1-D-ribityl)lumazine → 4-(1-D-Ribitylamino)-5-aminouracil + Riboflavin  (cytosol)
   Genes: WP_013756876.1 or WP_013757108.1

64. Riboflavin kinase (RBFK), EC 2.7.1.26
   ATP + Riboflavin → ADP + FMN + H+  (cytosol)
   Genes: WP_013755976.1

65. FMN adenylyltransferase (FMNAT), EC 2.7.7.2
   ATP + FMN + H+ → FAD + Diphosphate  (cytosol)
   Genes: WP_013755976.1

66. Dihydrofolate synthase (DHFS), EC 6.3.2.17
   ATP + Dihydropteroate + L-Glutamate → ADP + 7,8-Dihydrofolate + H+ + Phosphate  (cytosol)
   Genes: WP_013756673.1

67. Dihydrofolate reductase (DHFR), EC 1.5.1.3
   7,8-Dihydrofolate + H+ + NADPH ⇌ NADP+ + 5,6,7,8-Tetrahydrofolate  (cytosol)

68. Erythrose 4-phosphate dehydrogenase (E4PD), EC 1.2.1.72
   D-Erythrose 4-phosphate + H2O + NAD+ ⇌ 4-Phospho-D-erythronate + 2 H+ + NADH  (cytosol)
   Genes: WP_013755797.1

69. Erythronate 4-phosphate (4per) dehydrogenase (PERD), EC 1.1.1.290
   4-Phospho-D-erythronate + NAD+ ⇌ H+ + NADH + 2-Oxo-3-hydroxy-4-phosphobutanoate  (cytosol)

70. O-Phospho-4-hydroxy-L-threonine:2-oxoglutarate aminotransferase (OHPBAT), EC 2.6.1.52
   L-Glutamate + 2-Oxo-3-hydroxy-4-phosphobutanoate ⇌ 2-Oxoglutarate + O-Phospho-4-hydroxy-L-threonine  (cytosol)

71. 4-Hydroxy-L-threonine synthase (4HTHRS), EC 4.2.3.1
   H2O + O-Phospho-4-hydroxy-L-threonine → 4-Hydroxy-L-threonine + Phosphate  (cytosol)
   Genes: WP_013756259.1

72. 4-Hydroxy-L-threonine kinase (4HTHRK), EC 2.7.1
   4-Hydroxy-L-threonine + ATP → ADP + H+ + O-Phospho-4-hydroxy-L-threonine  (cytosol)

73. GDP diphosphokinase (GDPDPK), EC 2.7.6.5
   ATP + GDP → AMP + H+ + Guanosine 3',5'-bis(diphosphate)  (cytosol)
   Genes: WP_013755581.1

74. Guanosine-3',5'-bis(diphosphate) 3'-diphosphatase (PPGPPDP), EC 3.1.7.2
   H2O + Guanosine 3',5'-bis(diphosphate) → GDP + Diphosphate  (cytosol)

75. GTP cyclohydrolase I (GTPCI), EC 3.5.4.16
   GTP + H2O → 2-Amino-4-hydroxy-6-(erythro-1,2,3-trihydroxypropyl)dihydropteridine triphosphate + Formate + H+  (cytosol)
   Genes: WP_013757085.1 or WP_041438050.1

76. Dihydroneopterin triphosphate pyrophosphatase (DNTPPA), EC 3.6.1.67
   2-Amino-4-hydroxy-6-(erythro-1,2,3-trihydroxypropyl)dihydropteridine triphosphate + H2O → Dihydroneopterin monophosphate + H+ + Diphosphate  (cytosol)
   Genes: WP_013755806.1 or WP_083816208.1

77. Dihydroneopterin monophosphate dephosphorylase (DNMPPA), EC 3.6.1.-
   Dihydroneopterin monophosphate + H2O → Dihydroneopterin + Phosphate  (cytosol)
   Genes: WP_013755806.1 or WP_083816208.1

78. GTP cyclohydrolase II (25drapp) (GTPCII2), EC 3.5.4.25
   GTP + 3 H2O → 2,5-Diamino-6-(ribosylamino)-4-(3H)-pyrimidinone 5'-phosphate + Formate + 2 H+ + Diphosphate  (cytosol)
   Genes: WP_013756875.1

79. Diaminohydroxyphosphoribosylaminopryrimidine deaminase (25drapp) (DHPPDA2), EC 3.5.4.26
   2,5-Diamino-6-(ribosylamino)-4-(3H)-pyrimidinone 5'-phosphate + H+ + H2O → 5-Amino-6-(5'-phosphoribosylamino)uracil + Ammonium  (cytosol)
   Genes: WP_013756353.1

80. 5-amino-6-(5-phosphoribosylamino)uracil reductase (APRAUR), EC 1.1.1.193
   5-Amino-6-(5'-phosphoribosylamino)uracil + H+ + NADPH → 5-Amino-6-(5'-phosphoribitylamino)uracil + NADP+  (cytosol)
   Genes: WP_013756353.1

81. Pyrimidine phosphatase (PMDPHT), EC 3.1.3.-
   5-Amino-6-(5'-phosphoribitylamino)uracil + H2O → 4-(1-D-Ribitylamino)-5-aminouracil + Phosphate  (cytosol)

82. GTP diphosphokinase (GTPDPK), EC 2.7.6.5
   ATP + GTP → AMP + Guanosine 3'-diphosphate 5'-triphosphate + H+  (cytosol)
   Genes: WP_013755581.1

83. Guanosine 3'-diphosphate 5'-triphosphate 3'-diphosphatase (GDPTPDP), EC 3.1.7.2
   Guanosine 3'-diphosphate 5'-triphosphate + H2O → GTP + Diphosphate  (cytosol)

84. Lipoyl(octanoyl) transferase (LIPOCT)
   H+ + Octanoyl-ACP (n-C8:0ACP) → Acyl carrier protein + Octanoate (protein bound)  (cytosol)

85. 3-methyl-2-oxobutanoate hydroxymethyltransferase (MOHMT), EC 2.1.2.11
   3-Methyl-2-oxobutanoate + H2O + 5,10-Methylenetetrahydrofolate → 2-Dehydropantoate + 5,6,7,8-Tetrahydrofolate  (cytosol)
   Genes: WP_013756621.1

86. 2-dehydropantoate 2-reductase (DPR), EC 1.1.1.169
   2-Dehydropantoate + H+ + NADPH → NADP+ + (R)-Pantoate  (cytosol)
   Genes: WP_013755932.1 or WP_013756474.1

87. NAD kinase (NADK), EC 2.7.1.23
   ATP + NAD+ → ADP + H+ + NADP+  (cytosol)
   Genes: WP_083816146.1

88. Ribosylnicotinamide kinase (RNMK), EC 2.7.1.22
   ATP + N Ribosylnicotinamide C11H15N2O5 → ADP + H+ + NMN  (cytosol)

89. Nicotinamide-nucleotide adenylyltransferase (NMNAT), EC 2.7.7.18
   ATP + H+ + NMN → NAD+ + Diphosphate  (cytosol)
   Genes: WP_013756576.1

90. Glutamate-1-semialdehyde aminotransferase (G1SAT), EC 5.4.3.8
   L-Glutamate 1-semialdehyde ⇌ 5-Amino-4-oxopentanoate  (cytosol)
   Genes: WP_013756754.1

91. Porphobilinogen synthase (PPBNGS), EC 4.2.1.24
   2 5-Amino-4-oxopentanoate → H+ + 2 H2O + Porphobilinogen  (cytosol)
   Genes: WP_013756555.1

92. Hydroxymethylbilane synthase (HMBS), EC 4.3.1.8
   H2O + 4 Porphobilinogen → Hydroxymethylbilane + 4 Ammonium  (cytosol)
   Genes: WP_013756323.1

93. Uroporphyrinogen-III synthase (UPP3S), EC 4.2.1.75
   Hydroxymethylbilane → H2O + Uroporphyrinogen III  (cytosol)
   Genes: WP_013756808.1

94. Uroporphyrinogen methyltransferase (UPP3MT), EC 2.1.1.107
   2 S-Adenosyl-L-methionine + Uroporphyrinogen III → 2 S-Adenosyl-L-homocysteine + Dihydrosirohydrochlorin + H+  (cytosol)
   Genes: WP_013756326.1 or WP_013756808.1

95. Sirohydrochlorin dehydrogenase (NAD) (SHCHD2), EC 1.3.1.76
   Dihydrosirohydrochlorin + NAD+ → H+ + NADH + Sirohydrochlorin  (cytosol)
   Genes: WP_013756326.1

96. Glutamyl-tRNA reductase (GLUTRR), EC 1.2.1.70
   L-Glutamyl-tRNA(Glu) + H+ + NADPH → L-Glutamate 1-semialdehyde + NADP+ + TRNA (Glu)  (cytosol)
   Genes: WP_013756325.1

97. Glutamyl-tRNA synthetase (GLUTRS), EC 6.1.1.24
   ATP + L-Glutamate + TRNA (Glu) → AMP + L-Glutamyl-tRNA(Glu) + Diphosphate  (cytosol)
   Genes: WP_013755688.1

Genes: WP_013756259.1, WP_013756040.1, WP_013756766.1, WP_013755865.1, WP_013756353.1, WP_013755812.1, WP_013757040.1, WP_013756316.1, WP_013757130.1, WP_013755614.1, WP_013756987.1, WP_013756846.1, WP_013757046.1, WP_013756855.1, WP_013756246.1, WP_013756313.1, WP_013756875.1, WP_013756673.1, WP_013756809.1, WP_013756810.1, WP_083816145.1, WP_013755504.1, WP_013755948.1, WP_013755806.1, WP_083816208.1, WP_013756622.1, WP_013755932.1, WP_013756474.1, WP_013756076.1, WP_083816203.1, WP_013755797.1, WP_013755976.1, WP_013756754.1, WP_013755581.1, WP_013756325.1, WP_013755688.1, WP_013757085.1, WP_041438050.1, WP_013756323.1, WP_013756456.1, WP_041437954.1, WP_013756489.1, WP_013756078.1, WP_013756566.1, WP_013756621.1, WP_013756312.1, WP_013756501.1, WP_083816146.1, WP_013756576.1, WP_013757041.1, WP_013756811.1, WP_013757101.1, WP_013755670.1, WP_013756152.1, WP_013756552.1, WP_041437927.1, WP_013755637.1, WP_013756555.1, WP_013756147.1, WP_013756879.1, WP_083816186.1, WP_013756876.1, WP_013757108.1, WP_013756326.1, WP_013755906.1, WP_013756757.1, WP_013755866.1, WP_013755864.1, WP_013756074.1, WP_013756808.1